# Arachidonic acid metabolism - Shewanella eurypsychrophilus
KEGG pathway seur00590
Organism: Shewanella eurypsychrophilus (Prokaryotes > Bacteria > other Gammaproteobacteria > Shewanella)
Genes are placed on KEGG's reference pathway by orthology. The organism may not use every step.
Class: Metabolism > Lipid metabolism

Reactions:
- Phosphatidylcholine <=> Arachidonate. Phosphatidylcholine + H2O <=> 1-Acyl-sn-glycero-3-phosphocholine + Arachidonate (R01317, EC 3.1.1.4). Catalysed by phospholipase A1/A2: FM038_019675.
- Leukotriene A4 => Leukotriene B4. Leukotriene A4 + H2O <=> Leukotriene B4 (R03057, EC 3.3.2.6). Catalysed by leukotriene-A4 hydrolase: FM038_018055.
